Vancomycin resistance - Pseudoglutamicibacter albus
KEGG pathway palu01502
Organism: Pseudoglutamicibacter albus (Prokaryotes > Bacteria > Actinomycetota > Pseudoglutamicibacter)
The steps and any description are KEGG's general ones. This genome's genes are matched to them by orthology.
Only part of this genome's gene assignments is listed here.
Class: Human Diseases > Drug resistance: antimicrobial

Genes:
  mraY (CJ193_008560): phospho-N-acetylmuramoyl-pentapeptide-transferase [K01000; EC 2.7.8.13]
  alr (CJ193_007500): alanine racemase [K01775; EC 5.1.1.1]
  murF (CJ193_008555): UDP-N-acetylmuramoyl-tripeptide--D-alanyl-D-alanine ligase [K01929; EC 6.3.2.10]
  murG (CJ193_008575): UDP-N-acetylglucosamine--N-acetylmuramyl-(pentapeptide) pyrophosphoryl-undecaprenol N-acetylglucosamine transferase [K02563; EC 2.4.1.227]
